Phosphatidylserine biosynthesis in Turnix velox

Class: Phospholipid metabolism. Proteins placed by automatic annotation (unreviewed entries).

Member: L-serine-phosphatidylethanolamine phosphatidyltransferase (EC 2.7.8.29). Genes: Ptdss1_0 (TURVEL_R03849, A0A7L3L3N1)
  a 1,2-diacyl-sn-glycero-3-phosphoethanolamine + L-serine = a 1,2-diacyl-sn-glycero-3-phospho-L-serine + ethanolamine [RHEA:27606]
  1-(1Z-octadecenyl)-2-(5Z,8Z,11Z,14Z- eicosatetraenoyl)-sn-glycero-3-phosphoethanolamine + L-serine = 1-(1Z-octadecenyl)-2-(5Z,8Z,11Z,14Z-eicosatetraenoyl)-sn-glycero-3-phospho-L-serine + ethanolamine [RHEA:41604]
  1-(1Z-octadecenyl)-2-(4Z,7Z,10Z,13Z,16Z,19Z-docosahexaenoyl)-sn-glycero-3-phosphoethanolamine + L-serine = 1-(1Z-octadecenyl)-2-(4Z,7Z,10Z,13Z,16Z,19Z-docosahexaenoyl)-sn-glycero-3-phospho-L-serine + ethanolamine [RHEA:41496]
  1-hexadecanoyl-2-(4Z,7Z,10Z,13Z,16Z,19Z-docosahexaenoyl)-sn-glycero-3-phosphoethanolamine + L-serine = 1-hexadecanoyl-2-(4Z,7Z,10Z,13Z,16Z,19Z-docosahexaenoyl)-sn-glycero-3-phosphoserine + ethanolamine [RHEA:41488]
  1-octadecanoyl-2-(4Z,7Z,10Z,13Z,16Z,19Z-docosahexaenoyl)-sn-glycero-3-phosphoethanolamine + L-serine = 1-octadecanoyl-2-(4Z,7Z,10Z,13Z,16Z,19Z-docosahexaenoyl)-sn-glycero-3-phosphoserine + ethanolamine [RHEA:41492]
  1-octadecanoyl-2-(9Z-octadecenoyl)-sn-glycero-3-phosphoethanolamine + L-serine = 1-octadecanoyl-2-(9Z-octadecenoyl)-sn-glycero-3-phospho-L-serine + ethanolamine [RHEA:40795]
  1-hexadecanoyl-2-(9Z-octadecenoyl)-sn-glycero-3-phosphoethanolamine + L-serine = 1-hexadecanoyl-2-(9Z-octadecenoyl)-sn-glycero-3-phospho-L-serine + ethanolamine [RHEA:41484]
  1-(1Z-octadecenyl)-2-(9Z-octadecenoyl)-sn-glycero-3-phosphoethanolamine + L-serine = 1-(1Z-octadecenyl)-2-(9Z-octadecenoyl)-sn-glycero-3-phospho-L-serine + ethanolamine [RHEA:41600]
  1-octadecanoyl-2-(5Z,8Z,11Z,14Z)-eicosatetraenoyl-sn-glycero-3-phosphoethanolamine + L-serine = 1-octadecanoyl-2-(5Z,8Z,11Z,14Z)-eicosatetraenoyl-sn-glycero-3-phosphoserine + ethanolamine [RHEA:41500]
Member: L-serine-phosphatidylethanolamine phosphatidyltransferase (EC 2.7.8.29). Genes: Ptdss1_1 (TURVEL_R02628, A0A7L3L4J8)
  a 1,2-diacyl-sn-glycero-3-phosphoethanolamine + L-serine = a 1,2-diacyl-sn-glycero-3-phospho-L-serine + ethanolamine [RHEA:27606]
  a 1,2-diacyl-sn-glycero-3-phosphocholine + L-serine = a 1,2-diacyl-sn-glycero-3-phospho-L-serine + choline [RHEA:45088]
